One subsystem of 1944636.3 (emmamglass/ProbioticsAndWomensHealth), a genome-scale metabolic model of Parabacteroides provencensis: 6 reactions and 22 genes.
The model file names no subsystems; reactions are grouped by the subsystem or pathway that their identifiers have in BiGG, VMH, KEGG or MetaCyc, so a group may be only a fragment of its pathway.
Gene identifiers with a prefix, such as pdi:BDI_0230, appear to be sequence matches in KEGG and can belong to other species.

1. R06099, EC 3.2.1.23
   LacCer + H2O <-> alpha-D-Galactose + Glucocerebroside  (cytosol)
   Genes: pdi:BDI_0230 or pmw:B2K_29645 or lrs:PX52LOC_03356 or hlr:HALLA_01275 or hyj:FHG12_00890 or bgo:BM43_1550 or alus:STSP2_02529 or pdi:BDI_1976 or tsc:TSC_c19250

2. D-Glucosyl-N-acylsphingosine glucohydrolase, EC 3.2.1.45
   H2O + Glucocerebroside <-> Ceramide + ALPHA-D-GLUCOSE  (cytosol)
   Genes: pdi:BDI_3785

3. N-Acylsphingosine amidohydrolase, EC 3.5.1.23
   Ceramide + H2O <-> Sphingoid + Fatty acid  (cytosol)
   Genes: cmr:Cycma_3357

4. Sulfatide sulfohydrolase, EC 3.1.6.1, 3.1.6.8
   Sulfatide + H2O <-> Sulfate + H+ + Cerebroside  (cytosol)
   Genes: psl:Psta_3681 or bcac:CGC64_04205 or psl:Psta_3724 or spik:EXU85_28155 or rjg:CCGE525_31725

5. Acylneuraminyl hydrolase, EC 3.2.1.18
   Cerebroside + 5-acetamido-3,5-dideoxy-D-glycero-beta-D-galacto-non-2-ulopyranosonate <-> GM4 + H2O  (cytosol)
   Genes: grw:FTO74_06220 or tpyo:X956_00875 or parc:CI960_20965

6. Digalactosylceramide galactohydrolase, EC 3.2.1.22
   Digalactosylceramide + H2O <-> beta D-Galactose + Cerebroside  (cytosol)
   Genes: pdi:BDI_0089 or bcel:BcellWH2_00729 or boa:Bovatus_02926

Subsystem: Sphingolipid metabolism